Organism: Edwardsiella tarda FL6-60. Proteins placed by automatic annotation (unreviewed entries).

Sub-pathway: D-glyceraldehyde 3-phosphate and glycerone phosphate from D-glucose
Step 2 of 4: glucose-6-phosphate isomerase (EC 5.3.1.9). Genes: pgi (ETAF_0175, A0A0H3DLX2)
  alpha-D-glucose 6-phosphate = beta-D-fructose 6-phosphate [RHEA:11816]
Step 3 of 4: 6-phosphofructokinase (EC 2.7.1.11). Genes: pfkA (ETAF_3112, A0A0H3DXE6)
  beta-D-fructose 6-phosphate + ATP = beta-D-fructose 1,6-bisphosphate + ADP + H(+) [RHEA:16109]
Step 4 of 4: fructose-bisphosphate aldolase (EC 4.1.2.13). Genes: ETAF_2685 (A0A0H3DVV8)
  beta-D-fructose 1,6-bisphosphate = D-glyceraldehyde 3-phosphate + dihydroxyacetone phosphate [RHEA:14729]

Sub-pathway: D-glyceraldehyde 3-phosphate from glycerone phosphate
Step 1 of 1: triose-phosphate isomerase (EC 5.3.1.1). Genes: tpiA (ETAF_3111, A0A0H3DX31)
  D-glyceraldehyde 3-phosphate = dihydroxyacetone phosphate [RHEA:18585]

Sub-pathway: pyruvate from D-glyceraldehyde 3-phosphate
Step 2 of 5: phosphoglycerate kinase (EC 2.7.2.3). Genes: pgk (ETAF_2686, A0A0H3DW76)
  (2R)-3-phosphoglycerate + ATP = (2R)-3-phospho-glyceroyl phosphate + ADP [RHEA:14801]
Step 3 of 5: phosphoglycerate mutase (2,3-diphosphoglycerate-dependent) (EC 5.4.2.11); phosphoglycerate mutase (2,3-diphosphoglycerate-independent) (EC 5.4.2.12). Genes: gpmA (ETAF_2310, A0A0H3DVA2), gpmI (ETAF_3123, A0A0H3DZ14)
  (2R)-2-phosphoglycerate = (2R)-3-phosphoglycerate [RHEA:15901]
Step 4 of 5: phosphopyruvate hydratase (EC 4.2.1.11). Genes: eno (ETAF_2094, A0A0H3DS47), eno (ETAF_2445, A0A0H3DV74)
  (2R)-2-phosphoglycerate = phosphoenolpyruvate + H2O [RHEA:10164]
Step 5 of 5: pyruvate kinase (EC 2.7.1.40). Genes: ETAF_1669 (A0A0H3DT12), ETAF_1342 (A0A0H3DU21)
  pyruvate + ATP = phosphoenolpyruvate + ADP + H(+) [RHEA:18157]

Pathway: glycolysis (carbohydrate degradation) in Edwardsiella tarda FL6-60.
